One subsystem of AGORA2 Lachnoanaerobaculum orale DSM 24553, a genome-scale metabolic model of Lachnoanaerobaculum orale DSM 24553, version 2.01: 18 reactions and 17 genes.
Reactions are grouped by the subsystem they have in other AGORA2 strains.

1. S-adenosylhomocysteine nucleosidase reversible, EC 3.2.2.9
   S-Adenosyl-L-homocysteine + Water ⇌ Adenine + S-Ribosyl-L-homocysteine  (cytoplasm)
   Genes: Lachnoanaerobaculum_orale_DSM_24553__.RAST.CDS.2164 and Lachnoanaerobaculum_orale_DSM_24553__.RAST.CDS.2164

2. S-ribosylhomocysteine cleavage enzyme, EC 4.4.1.21
   S-Ribosyl-L-homocysteine → 4,5-dihydroxy-2,3-pentanedione + L-homocysteine  (cytoplasm)
   Genes: Lachnoanaerobaculum_orale_DSM_24553__.RAST.CDS.2219

3. O-Acetyl-L-homoserine acetate-lyase, EC 2.5.1.49
   O-Acetyl-L-homoserine + Reduced thioredoxin + thiosulfate(2-) ⇌ Acetate + proton + L-homocysteine + Sulfite + Oxidized thioredoxin  (cytoplasm)
   Genes: Lachnoanaerobaculum_orale_DSM_24553__.RAST.CDS.1415

4. cysteine synthase (Thiosulfate), EC 2.5.1.47
   O-Acetyl-L-serine + Reduced thioredoxin + thiosulfate(2-) ⇌ Acetate + L-cysteine + proton + Sulfite + Oxidized thioredoxin  (cytoplasm)
   Genes: Lachnoanaerobaculum_orale_DSM_24553__.RAST.CDS.854

5. Cysteine Desulfhydrase, EC 4.4.1.1
   L-cysteine + Water → Hydrogen sulfide + Ammonium + Pyruvate  (cytoplasm)
   Genes: Lachnoanaerobaculum_orale_DSM_24553__.RAST.CDS.1064 or Lachnoanaerobaculum_orale_DSM_24553__.RAST.CDS.2366

6. O-acetylhomoserine (thiol)-lyase, EC 2.5.1.49
   O-Acetyl-L-homoserine + Hydrogen sulfide → Acetate + proton + L-homocysteine  (cytoplasm)
   Genes: Lachnoanaerobaculum_orale_DSM_24553__.RAST.CDS.1415

7. 5-MethyltetrahydrofolateL-homocysteine S-methyltransferase, EC 2.1.1.13
   5-Methyltetrahydrofolate + L-homocysteine ⇌ proton + L-methionine + 5,6,7,8-Tetrahydrofolate  (cytoplasm)
   Genes: Lachnoanaerobaculum_orale_DSM_24553__.RAST.CDS.755 or Lachnoanaerobaculum_orale_DSM_24553__.RAST.CDS.754 or Lachnoanaerobaculum_orale_DSM_24553__.RAST.CDS.753

8. Methionine Adenosyltransferase, EC 2.5.1.6
   ATP + Water + L-methionine → S-Adenosyl-L-methionine + hydrogenphosphate + Diphosphate  (cytoplasm)
   Genes: Lachnoanaerobaculum_orale_DSM_24553__.RAST.CDS.1558

9. L-methionine-S-oxide reductase, reversible, EC 1.8.4.13, 1.8.4.14
   L-Methionine Sulfoxide + Reduced thioredoxin ⇌ Water + L-methionine + Oxidized thioredoxin  (cytoplasm)
   Genes: Lachnoanaerobaculum_orale_DSM_24553__.RAST.CDS.1279 or Lachnoanaerobaculum_orale_DSM_24553__.RAST.CDS.1602

10. cysteine synthase, EC 2.5.1.47
   O-Acetyl-L-serine + Hydrogen sulfide → Acetate + L-cysteine + proton  (cytoplasm)
   Genes: Lachnoanaerobaculum_orale_DSM_24553__.RAST.CDS.854

11. O-Acetyl-L-homoserine succinate-lyase (adding cysteine), EC 2.5.1.48
   O-Acetyl-L-homoserine + L-cysteine → Acetate + L-cystathionine + proton  (cytoplasm)
   Genes: Lachnoanaerobaculum_orale_DSM_24553__.RAST.CDS.2365

12. cystathionine b-lyase, EC 4.4.1.8
   L-cystathionine + Water → L-homocysteine + Ammonium + Pyruvate  (cytoplasm)
   Genes: Lachnoanaerobaculum_orale_DSM_24553__.RAST.CDS.1064 or Lachnoanaerobaculum_orale_DSM_24553__.RAST.CDS.2366

13. O-succinylhomoserine lyase reversible, EC 4.2.99.9
   L-cysteine + O-Succinyl-L-homoserine ⇌ L-cystathionine + proton + Succinate  (cytoplasm)
   Genes: Lachnoanaerobaculum_orale_DSM_24553__.RAST.CDS.2365

14. O-succinylhomoserine lyase (H2S), irreversible, EC 4.2.99.9
   Hydrogen sulfide + O-Succinyl-L-homoserine → proton + L-homocysteine + Succinate  (cytoplasm)
   Genes: Lachnoanaerobaculum_orale_DSM_24553__.RAST.CDS.1415

15. homoserine O-succinyltransferase, EC 2.3.1.46
   L-homoserine + Succinyl-CoA → Coenzyme A + O-Succinyl-L-homoserine  (cytoplasm)
   Genes: Lachnoanaerobaculum_orale_DSM_24553__.RAST.CDS.1836

16. O-succinylhomoserine lyase (elimination)
   Water + O-Succinyl-L-homoserine → 2-Oxobutanoate + proton + Ammonium + Succinate  (cytoplasm)
   Genes: Lachnoanaerobaculum_orale_DSM_24553__.RAST.CDS.2365

17. Serine acetyltransferase (EC 2.3.1.30)
   Acetyl-CoA + L-serine → O-Acetyl-L-serine + Coenzyme A  (cytoplasm)
   Genes: Lachnoanaerobaculum_orale_DSM_24553__.RAST.CDS.2590

18. L-Serine Ammonia-Lyase Ec:4.3.1.17
   L-serine → Ammonium + Pyruvate  (cytoplasm)
   Genes: Lachnoanaerobaculum_orale_DSM_24553__.RAST.CDS.1611 and Lachnoanaerobaculum_orale_DSM_24553__.RAST.CDS.1610

Genes: Lachnoanaerobaculum_orale_DSM_24553__.RAST.CDS.2164, Lachnoanaerobaculum_orale_DSM_24553__.RAST.CDS.1415, Lachnoanaerobaculum_orale_DSM_24553__.RAST.CDS.1064, Lachnoanaerobaculum_orale_DSM_24553__.RAST.CDS.2366, Lachnoanaerobaculum_orale_DSM_24553__.RAST.CDS.854, Lachnoanaerobaculum_orale_DSM_24553__.RAST.CDS.1836, Lachnoanaerobaculum_orale_DSM_24553__.RAST.CDS.1558, Lachnoanaerobaculum_orale_DSM_24553__.RAST.CDS.2365, Lachnoanaerobaculum_orale_DSM_24553__.RAST.CDS.1279, Lachnoanaerobaculum_orale_DSM_24553__.RAST.CDS.1602, Lachnoanaerobaculum_orale_DSM_24553__.RAST.CDS.755, Lachnoanaerobaculum_orale_DSM_24553__.RAST.CDS.754, Lachnoanaerobaculum_orale_DSM_24553__.RAST.CDS.753, Lachnoanaerobaculum_orale_DSM_24553__.RAST.CDS.2219, Lachnoanaerobaculum_orale_DSM_24553__.RAST.CDS.2590, Lachnoanaerobaculum_orale_DSM_24553__.RAST.CDS.1611, Lachnoanaerobaculum_orale_DSM_24553__.RAST.CDS.1610

Subsystem: Methionine and cysteine metabolism